# Campylobacter concisus CCONP8I1-2

Carbohydrate-active enzymes of this genome, by CAZy family (locus or protein name [GenBank protein]).
Taxonomy ID: 199
Lineage: cellular organisms; Bacteria; Pseudomonadati; Campylobacterota; Epsilonproteobacteria; Campylobacterales; Campylobacteraceae; Campylobacter
Glycoside Hydrolases (GH) in 5 proteins; GlycosylTransferases (GT) in 28 proteins; Polysaccharide Lyases (PL) in 1 proteins; Carbohydrate Esterases (CE) in 1 proteins; Carbohydrate-Binding Modules (CBM) in 1 proteins

GH3 (1): MTT15_04325 [YDA20809.1]
GH23 (1): MTT15_02975 [YDA20566.1]
GH23+CBM50+CBM50 (1): MTT15_06615 [YDA19482.1]
GHnc (2): MTT15_04885 (MltG) [YDA19171.1]; MTT15_06610 [YDA19481.1]
GT2 (6): MTT15_03770 [YDA20703.1]; MTT15_02325 [YDA20441.1]; MTT15_07960 [YDA19733.1]; MTT15_02285 [YDA20433.1]; MTT15_02405 [YDA20455.1]; MTT15_03765 [YDA20702.1]
GT4 (8): MTT15_02415 [YDA20457.1]; MTT15_02410 [YDA20456.1]; MTT15_02420 [YDA20458.1]; MTT15_03780 [YDA20705.1]; MTT15_02290 [YDA20434.1]; MTT15_02275 [YDA20431.1]; MTT15_02315 [YDA20439.1]; MTT15_02430 (PglA) [YDA20460.1]
GT9 (3): MTT15_02335 (WaaC) [YDA20443.1]; MTT15_02270 (WaaF) [YDA20430.1]; MTT15_02320 (RfaQ) [YDA20440.1]
GT19 (1): MTT15_02515 (LpxB) [YDA20477.1]
GT25 (2): MTT15_02400 [YDA20454.1]; MTT15_02300 [YDA20436.1]
GT28 (1): MTT15_04645 (MurG) [YDA20867.1]
GT30 (1): MTT15_05625 (WaaA) [YDA19299.1]
GT51 (2): MTT15_04595 (PbpC) [YDA20857.1]; MTT15_06040 [YDA19378.1]
GT66 (1): MTT15_02425 [YDA20459.1]
GT119 (2): MTT15_04640 [YDA20866.1]; MTT15_07180 [YDA19590.1]
GTnc (1): MTT15_08440 (PseG) [YDA19825.1]
PL1 (1): MTT15_01070 [YDA20200.1]
CE11 (1): MTT15_07380 (LpxC) [YDA19627.1]